One subsystem of Path2Models BMID000000140327, a genome-scale metabolic model of Acyrthosiphon pisum: 20 reactions and 18 genes.
The model assigns no subsystems; reactions are grouped by the KEGG pathway of their KEGG reaction, so a group may be only a fragment of its pathway. Arrows are two-way because the pipeline did not curate directions.

1. D-fructose-1,6-bisphosphate D-glyceraldehyde-3-phosphate-lyase (glycerone-phosphate-forming), EC 4.1.2.13
   D-fructofuranose 1,6-bisphosphate(4-) <-> D-glyceraldehyde 3-phosphate + glycerone phosphate  (intracellular)
   Genes: Ald1
   KEGG R01068, R01070

2. 2-deoxy-D-ribose-5-phosphate acetaldehyde-lyase (D-glyceraldehyde-3-phosphate-forming), EC 4.1.2.4
   D-glyceraldehyde 3-phosphate + acetaldehyde <-> 2-deoxy-D-ribofuranose 5-phosphate(2-)  (intracellular)
   Genes: Dera
   KEGG R01066

3. R02750, EC 2.7.1.15
   H(+) + 2-deoxy-D-ribofuranose 5-phosphate(2-) + ADP <-> ATP + Deoxyribose  (intracellular)
   Genes: LOC100169431
   KEGG R02750

4. 2-deoxy-D-ribose 1-phosphate 1,5-phosphomutase, EC 5.4.2.7
   2-deoxy-alpha-D-ribose 1-phosphate(2-) <-> 2-deoxy-D-ribofuranose 5-phosphate(2-)  (intracellular)
   Genes: Pgm2a
   KEGG R02749

5. Sedoheptulose-7-phosphate:D-glyceraldehyde-3-phosphate glycolaldehyde transferase, EC 2.2.1.1
   sedoheptulose 7-phosphate(2-) + D-glyceraldehyde 3-phosphate <-> D-xylulose 5-phosphate(2-) + D-ribose 5-phosphate  (intracellular)
   Genes: LOC100161442
   KEGG R01641

6. ATP:D-ribose-5-phosphate diphosphotransferase, EC 2.7.6.1
   H(+) + AMP + 5-phosphoribosyl diphosphate <-> ATP + D-ribose 5-phosphate  (intracellular)
   Genes: LOC100165332 or LOC100165626
   KEGG R01049

7. D-Ribose 1,5-phosphomutase, EC 5.4.2.2, 5.4.2.7
   alpha-D-ribose 1-phosphate(2-) <-> D-ribose 5-phosphate  (intracellular)
   Genes: Pgm2a or Pgm1
   KEGG R01057

8. ATP:D-ribose 5-phosphotransferase, EC 2.7.1.15
   H(+) + ADP + D-ribose 5-phosphate <-> ATP + beta-D-ribose  (intracellular)
   Genes: LOC100169431
   KEGG R01051

9. D-ribose-5-phosphate aldose-ketose-isomerase, EC 5.3.1.20, 5.3.1.6
   D-ribulose 5-phosphate(2-) <-> D-ribose 5-phosphate  (intracellular)
   Genes: Rpi
   KEGG R01056

10. D-Ribulose-5-phosphate 3-epimerase, EC 5.1.3.1
   D-xylulose 5-phosphate(2-) <-> D-ribulose 5-phosphate(2-)  (intracellular)
   Genes: Rpe
   KEGG R01529

11. 6-phospho-D-gluconate:NADP+ 2-oxidoreductase (decarboxylating), EC 1.1.1.-, 1.1.1.44
   CO(2) + D-ribulose 5-phosphate(2-) + NADPH <-> 6-phosphonatooxy-D-gluconate + NADP(+)  (intracellular)
   Genes: Pgd
   KEGG R01528

12. 6-Phospho-D-glucono-1,5-lactone lactonohydrolase, EC 3.1.1.31
   H2O + 6-O-phosphono-D-glucono-1,5-lactone <-> H(+) + 6-phosphonatooxy-D-gluconate  (intracellular)
   Genes: Pgls
   KEGG R02035

13. D-glucose-6-phosphate:NADP+ 1-oxidoreductase, EC 1.1.1.49
   H(+) + 6-O-phosphono-D-glucono-1,5-lactone + NADPH <-> NADP(+) + beta-D-glucose 6-phosphate(2-)  (intracellular)
   Genes: Zw
   KEGG R00835, R02736

14. alpha-D-Glucose 6-phosphate ketol-isomerase, EC 5.1.3.15, 5.3.1.9
   alpha-D-glucose 6-phosphate(2-) <-> beta-D-glucose 6-phosphate(2-)  (intracellular)
   Genes: Pgi or LOC100159252
   KEGG R02739

15. D-Fructose 6-phosphate:D-glyceraldehyde-3-phosphate glycolaldehyde transferase, EC 2.2.1.1
   D-xylulose 5-phosphate(2-) + D-erythrose 4-phosphate(2-) <-> D-glyceraldehyde 3-phosphate + beta-D-fructofuranose 6-phosphate(2-)  (intracellular)
   Genes: LOC100161442
   KEGG R01067, R01830

16. sedoheptulose-7-phosphate:D-glyceraldehyde-3-phosphate glyceronetransferase, EC 2.2.1.2
   D-erythrose 4-phosphate(2-) + beta-D-fructofuranose 6-phosphate(2-) <-> sedoheptulose 7-phosphate(2-) + D-glyceraldehyde 3-phosphate  (intracellular)
   Genes: Taldo
   KEGG R01827, R08575

17. ATP:D-fructose-6-phosphate 1-phosphotransferase, EC 2.7.1.11
   H(+) + D-fructofuranose 1,6-bisphosphate(4-) + ADP <-> ATP + beta-D-fructofuranose 6-phosphate(2-)  (intracellular)
   Genes: Pfk or LOC100570401
   KEGG R00756, R04779

18. D-Fructose-1,6-bisphosphate 1-phosphohydrolase, EC 3.1.3.11
   H2O + D-fructofuranose 1,6-bisphosphate(4-) <-> beta-D-fructofuranose 6-phosphate(2-) + phosphate  (intracellular)
   Genes: LOC100570401 or Pfk
   KEGG R00762, R04780

19. alpha-D-Glucose 6-phosphate ketol-isomerase, EC 5.3.1.9
   beta-D-fructofuranose 6-phosphate(2-) <-> alpha-D-glucose 6-phosphate(2-)  (intracellular)
   Genes: Pgi
   KEGG R02740

20. ADP:D-fructose-6-phosphate 1-phosphotransferase, EC 2.7.1.146
   H(+) + AMP + D-fructofuranose 1,6-bisphosphate(4-) <-> ADP + beta-D-fructofuranose 6-phosphate(2-)  (intracellular)
   Genes: Pfk or LOC100570401
   KEGG R05805, R09084

Genes: Ald1, Pfk, LOC100570401, Pgi, LOC100159252, LOC100169431, Pgm2a, Dera, LOC100165332, LOC100165626, Pgm1, LOC100161442, Rpi, Rpe, Pgd, Pgls, Zw, Taldo

Subsystem: Pentose phosphate pathway